# Protein biosynthesis > ribosome biogenesis > large ribosomal subunit (LSU) > LSU processome > pre-60S ribosomal subunit nuclear export > NOC export complexes > component NOC3

Organism: Fragaria vesca
Source: MapMan bin assignment (PLAZA 5.0)

Genes assigned to this bin (1):
- FvH4_3g15370

Identifier: 17.1.2.2.2.1.3
Parent bin: Protein biosynthesis > ribosome biogenesis > large ribosomal subunit (LSU) > LSU processome > pre-60S ribosomal subunit nuclear export > NOC export complexes
